# Histidine metabolism - Xanthomonas fragariae
KEGG pathway xfr00340
Organism: Xanthomonas fragariae (Prokaryotes > Bacteria > other Gammaproteobacteria > Xanthomonas)
The steps and any description are KEGG's general ones. This genome's genes are matched to them by orthology.
Class: Metabolism > Amino acid metabolism

[Histidine biosynthesis, PRPP => histidine (module M00026, complete in this genome)]
Step 1: 5-Phospho-alpha-D-ribose 1-diphosphate <=> 1-(5-Phospho-D-ribosyl)-ATP. 1-(5-Phospho-D-ribosyl)-ATP + Diphosphate <=> ATP + 5-Phospho-alpha-D-ribose 1-diphosphate (R01071, EC 2.4.2.17). Catalysed by ATP phosphoribosyltransferase: BER92_09200.
Step 2: 1-(5-Phospho-D-ribosyl)-ATP => Phosphoribosyl-AMP. 1-(5-Phospho-D-ribosyl)-ATP + H2O <=> Phosphoribosyl-AMP + Diphosphate (R04035, EC 3.6.1.31). Catalysed by phosphoribosyl-AMP cyclohydrolase / phosphoribosyl-ATP pyrophosphohydrolase: BER92_09235.
Step 3: Phosphoribosyl-AMP => 5-(5-Phospho-D-ribosylaminoformimino)-1-(5-phosphoribosyl)-imidazole-4-carboxamide. Phosphoribosyl-AMP + H2O <=> 5-(5-Phospho-D-ribosylaminoformimino)-1-(5-phosphoribosyl)-imidazole-4-carboxamide (R04037, EC 3.5.4.19). Catalysed by phosphoribosyl-AMP cyclohydrolase / phosphoribosyl-ATP pyrophosphohydrolase: BER92_09235.
Step 4: 5-(5-Phospho-D-ribosylaminoformimino)-1-(5-phosphoribosyl)-imidazole-4-carboxamide <=> N-(5'-Phospho-D-1'-ribulosylformimino)-5-amino-1-(5''-phospho-D-ribosyl)-4-imidazolecarboxamide (R04640, EC 5.3.1.16). Catalysed by phosphoribosylformimino-5-aminoimidazole carboxamide ribotide isomerase: BER92_09225.
Step 5: N-(5'-Phospho-D-1'-ribulosylformimino)-5-amino-1-(5''-phospho-D-ribosyl)-4-imidazolecarboxamide => D-erythro-1-(Imidazol-4-yl)glycerol 3-phosphate. N-(5'-Phospho-D-1'-ribulosylformimino)-5-amino-1-(5''-phospho-D-ribosyl)-4-imidazolecarboxamide + L-Glutamine <=> D-erythro-1-(Imidazol-4-yl)glycerol 3-phosphate + 1-(5'-Phosphoribosyl)-5-amino-4-imidazolecarboxamide + L-Glutamate (R04558, EC 4.3.2.10). Catalysed by imidazole glycerol-phosphate synthase subunit HisF: BER92_09230; imidazole glycerol-phosphate synthase subunit HisH: BER92_09220.
Step 6: D-erythro-1-(Imidazol-4-yl)glycerol 3-phosphate => 3-(Imidazol-4-yl)-2-oxopropyl phosphate. D-erythro-1-(Imidazol-4-yl)glycerol 3-phosphate <=> 3-(Imidazol-4-yl)-2-oxopropyl phosphate + H2O (R03457, EC 4.2.1.19). Catalysed by imidazoleglycerol-phosphate dehydratase / histidinol-phosphatase: BER92_09215.
Step 7: 3-(Imidazol-4-yl)-2-oxopropyl phosphate <=> L-Histidinol phosphate. L-Histidinol phosphate + 2-Oxoglutarate <=> 3-(Imidazol-4-yl)-2-oxopropyl phosphate + L-Glutamate (R03243, EC 2.6.1.9). Catalysed by histidinol-phosphate aminotransferase: BER92_09210.
Step 8: L-Histidinol phosphate => L-Histidinol. L-Histidinol phosphate + H2O <=> L-Histidinol + Orthophosphate (R03013, EC 3.1.3.15). Catalysed by imidazoleglycerol-phosphate dehydratase / histidinol-phosphatase: BER92_09215.
Step 9: L-Histidinol => L-Histidinal. L-Histidinol + NAD+ <=> L-Histidinal + NADH + H+ (R03012, EC 1.1.1.23). Catalysed by histidinol dehydrogenase: BER92_09205.
Step 10: L-Histidinal => L-Histidine. L-Histidinal + H2O + NAD+ <=> L-Histidine + NADH + H+ (R01163, EC 1.1.1.23). Catalysed by histidinol dehydrogenase: BER92_09205.

[Histidine degradation, histidine => N-formiminoglutamate => glutamate (module M00045, complete in this genome)]
Step 1: L-Histidine => Urocanate. L-Histidine <=> Urocanate + Ammonia (R01168, EC 4.3.1.3). Catalysed by histidine ammonia-lyase: BER92_08520.
Step 2: Urocanate => 4-Imidazolone-5-propanoate. 4-Imidazolone-5-propanoate <=> Urocanate + H2O (R02914, EC 4.2.1.49). Catalysed by urocanate hydratase: BER92_08510.
Step 3: 4-Imidazolone-5-propanoate => N-Formimino-L-glutamate. 4-Imidazolone-5-propanoate + H2O <=> N-Formimino-L-glutamate (R02288, EC 3.5.2.7). Catalysed by imidazolonepropionase: BER92_08525.
Step 4: N-Formimino-L-glutamate => N-Formyl-L-glutamate. N-Formimino-L-glutamate + H2O <=> N-Formyl-L-glutamate + Ammonia (R02286, EC 3.5.3.13). Catalysed by formimidoylglutamate deiminase: BER92_08530.
Step 5: N-Formyl-L-glutamate => L-Glutamate. N-Formyl-L-glutamate + H2O <=> Formate + L-Glutamate (R00525, EC 3.5.1.68). Catalysed by N-formylglutamate deformylase: BER92_08515.

[Further reactions]
* L-Glutamate + L-Cysteine => gamma-L-Glutamyl-L-cysteine. ATP + L-Glutamate + L-Cysteine <=> ADP + Orthophosphate + gamma-L-Glutamyl-L-cysteine (R00894, EC 6.3.2.2). Catalysed by glutamate---cysteine ligase: BER92_02425.
* L-Histidine => Hercynine. L-Histidine + 3 S-Adenosyl-L-methionine + H+ <=> Hercynine + 3 S-Adenosyl-L-homocysteine (R01169, EC 2.1.1.44). Catalysed by L-histidine Nalpha-methyltransferase: BER92_18705.

[Modules complete in this genome]
* Histidine biosynthesis, PRPP => histidine (M00026)
* Histidine degradation, histidine => N-formiminoglutamate => glutamate (M00045)
